5-aminoimidazole ribonucleotide biosynthesis I in Fistulifera solaris
Subsystem of 16bestgem Fistulifera solaris, a genome-scale metabolic model of Fistulifera solaris. It holds 5 reactions and 13 genes.

1. phosphoribosylamine--glycine ligase / phosphoribosylglycinamide formyltransferase / phosphoribosylformylglycinamidine cyclo-ligase
   5-phospho-β-D-ribosylamine + ATP + glycine => H+ + ADP + phosphate + N1-(5-phospho-β-D-ribosyl)glycinamide  (cytosol)
   Genes: (FisN_18Lh169 and FisN_18Hh169) or (FisN_28Hh022 and FisN_28Lh022)

2. phosphoribosylamine--glycine ligase / phosphoribosylglycinamide formyltransferase / phosphoribosylformylglycinamidine cyclo-ligase
   N1-(5-phospho-β-D-ribosyl)glycinamide + an N10-formyltetrahydrofolate <=> a tetrahydrofolate + N2-formyl-N1-(5-phospho-β-D-ribosyl)glycinamide + H+  (cytosol)
   Genes: FisN_28Hh022 and FisN_28Lh022

3. phosphoribosylformylglycinamidine synthase
   N2-formyl-N1-(5-phospho-β-D-ribosyl)glycinamide + ATP + L-glutamine + H2O => H+ + L-glutamate + ADP + phosphate + 2-(formamido)-N1-(5-phospho-β-D-ribosyl)acetamidine  (cytosol)
   Genes: (FisN_25Lh084 and FisN_25Hh084) or (FisN_32Hu037)

4. phosphoribosylamine--glycine ligase / phosphoribosylglycinamide formyltransferase / phosphoribosylformylglycinamidine cyclo-ligase
   ATP + 2-(formamido)-N1-(5-phospho-β-D-ribosyl)acetamidine => H+ + ADP + phosphate + 5-amino-1-(5-phospho-β-D-ribosyl)imidazole  (cytosol)
   Genes: (FisN_28Hh022 and FisN_28Lh022) or (FisN_18Lh169 and FisN_18Hh169)

5. amidophosphoribosyltransferase
   5-phospho-β-D-ribosylamine + diphosphate + L-glutamate <=> 5-phospho-α-D-ribose 1-diphosphate + L-glutamine + H2O  (cytosol)
   Genes: (FisN_34Lh001 and FisN_34Hh001) or (FisN_1Lh433 and FisN_1Hh433) or (FisN_9Lh007 and FisN_9Hh007)

Genes: FisN_28Hh022, FisN_28Lh022, FisN_18Lh169, FisN_18Hh169, FisN_25Lh084, FisN_25Hh084, FisN_32Hu037, FisN_34Lh001, FisN_34Hh001, FisN_1Lh433, FisN_1Hh433, FisN_9Lh007, FisN_9Hh007